# Steroid biosynthesis - Cololabis saira (Pacific saury)
KEGG pathway csai00100
Organism: Cololabis saira (Pacific saury) (Eukaryotes > Animals > Fishes > other Teleostei)
Projected from a reference pathway through KEGG orthologs, so not all of it need apply to this organism.
Class: Metabolism > Lipid metabolism

## Cholecalciferol biosynthesis (module M00103, complete in this genome)
1) 7-Dehydrocholesterol => Vitamin D3. 7-Dehydrocholesterol + hn <=> Vitamin D3 (R03311). Non-enzymatic.
2) Vitamin D3 => Calcidiol. Calcidiol + [Oxidized NADPH---hemoprotein reductase] + H2O <=> Vitamin D3 + [Reduced NADPH---hemoprotein reductase] + Oxygen (R03611, EC 1.14.14.24). Catalysed by vitamin D 25-hydroxylase: cyp2r1 (133461755).
3) Calcidiol => Calcitriol. Calcidiol + 2 Reduced adrenal ferredoxin + 2 H+ + Oxygen <=> Calcitriol + Oxidized adrenal ferredoxin + H2O (R03610, EC 1.14.15.18). Catalysed by calcidiol 1-monooxygenase (25-hydroxyvitamin D3 1alpha-hydroxylase): cyp27b1 (133448712).

## Cholesterol biosynthesis, FPP => cholesterol (module M00101, partly present)
1) trans,trans-Farnesyl diphosphate => Presqualene diphosphate. 2 trans,trans-Farnesyl diphosphate <=> Diphosphate + Presqualene diphosphate (R00702, EC 2.5.1.21). Catalysed by farnesyl-diphosphate farnesyltransferase: fdft1 (133418399).
2) Presqualene diphosphate => Squalene. Presqualene diphosphate + NADPH + H+ <=> Diphosphate + Squalene + NADP+ (R02872, EC 2.5.1.21). Catalysed by farnesyl-diphosphate farnesyltransferase: fdft1.
3) Squalene => (S)-2,3-Epoxysqualene. Reaction R02874. No gene is listed for this step.
4) (S)-2,3-Epoxysqualene <=> Lanosterol (R03199, EC 5.4.99.7). Catalysed by lanosterol synthase: lss (133446492).
5) Lanosterol => 4,4-Dimethyl-5alpha-cholesta-8,14,24-trien-3beta-ol. Lanosterol + 3 [Reduced NADPH---hemoprotein reductase] + 3 Oxygen <=> 4,4-Dimethyl-5alpha-cholesta-8,14,24-trien-3beta-ol + Formate + 3 [Oxidized NADPH---hemoprotein reductase] + 4 H2O (R05640, EC 1.14.14.154). Catalysed by sterol 14alpha-demethylase: cyp51a1 (133461041).
6) 4,4-Dimethyl-5alpha-cholesta-8,14,24-trien-3beta-ol => 14-Demethyllanosterol. 14-Demethyllanosterol + NADP+ <=> 4,4-Dimethyl-5alpha-cholesta-8,14,24-trien-3beta-ol + NADPH + H+ (R05639, EC 1.3.1.70). Catalysed by Delta14-sterol reductase: tm7sf2 (133460335).
7) 14-Demethyllanosterol => 4alpha-Methylzymosterol-4-carboxylate. 14-Demethyllanosterol + 6 Ferrocytochrome b5 + 3 Oxygen + 6 H+ <=> 4alpha-Methylzymosterol-4-carboxylate + 6 Ferricytochrome b5 + 4 H2O (R07509, EC 1.14.18.9). Catalysed by methylsterol monooxygenase: msmo1 (133441442).
8) 4alpha-Methylzymosterol-4-carboxylate => 3-Keto-4-methylzymosterol. 4alpha-Methylzymosterol-4-carboxylate + NADP+ <=> 3-Keto-4-methylzymosterol + NADPH + H+ + CO2 (R07494, EC 1.1.1.170). Catalysed by sterol-4alpha-carboxylate 3-dehydrogenase (decarboxylating): nsdhl (133447521).
9) 3-Keto-4-methylzymosterol => 4alpha-Methylzymosterol. 3-Keto-4-methylzymosterol + NADPH + H+ <=> 4alpha-Methylzymosterol + NADP+ (R07495, EC 1.1.1.270). Catalysed by 17beta-estradiol 17-dehydrogenase / 3beta-hydroxysteroid 3-dehydrogenase: hsd17b7 (133458187), 133453068.
10) 4alpha-Methylzymosterol => 4alpha-Carboxy-5alpha-cholesta-8,24-dien-3beta-ol. 4alpha-Methylzymosterol + 6 Ferrocytochrome b5 + 3 Oxygen + 6 H+ <=> 4alpha-Carboxy-5alpha-cholesta-8,24-dien-3beta-ol + 6 Ferricytochrome b5 + 4 H2O (R12403, EC 1.14.18.9). Catalysed by methylsterol monooxygenase: msmo1.
11) 4alpha-Carboxy-5alpha-cholesta-8,24-dien-3beta-ol => Zymosterone. 4alpha-Carboxy-5alpha-cholesta-8,24-dien-3beta-ol + NADP+ <=> Zymosterone + NADPH + H+ + CO2 (R12404, EC 1.1.1.170). Catalysed by sterol-4alpha-carboxylate 3-dehydrogenase (decarboxylating): nsdhl.
12) Zymosterone => Zymosterol. Zymosterone + NADPH + H+ <=> Zymosterol + NADP+ (R12405, EC 1.1.1.270). Catalysed by 17beta-estradiol 17-dehydrogenase / 3beta-hydroxysteroid 3-dehydrogenase: hsd17b7, 133453068.
13) Zymosterol <=> 5alpha-Cholest-8-en-3beta-ol. Zymosterol + NADPH + H+ <=> 5alpha-Cholest-8-en-3beta-ol + NADP+ (R07498, EC 1.3.1.72). Catalysed by Delta24-sterol reductase: dhcr24 (133458318).
14) 5alpha-Cholest-8-en-3beta-ol => Lathosterol. Lathosterol <=> 5alpha-Cholest-8-en-3beta-ol (R03353, EC 5.3.3.5). Catalysed by cholestenol Delta-isomerase: ebp (133456471).
15) Lathosterol => 7-Dehydrocholesterol. Lathosterol + 2 Ferrocytochrome b5 + Oxygen + 2 H+ <=> 7-Dehydrocholesterol + 2 Ferricytochrome b5 + 2 H2O (R07215, EC 1.14.19.20). Catalysed by Delta7-sterol 5-desaturase: sc5d (133459939).
16) 7-Dehydrocholesterol => Cholesterol. Cholesterol + NAD+ <=> 7-Dehydrocholesterol + NADH + H+ (R01451, EC 1.3.1.21). Catalysed by 7-dehydrocholesterol reductase: dhcr7 (133419487). Alternatively: Cholesterol + NADP+ <=> 7-Dehydrocholesterol + NADPH + H+ (R01456, EC 1.3.1.21). Catalysed by 7-dehydrocholesterol reductase: dhcr7.

## Further reactions
Obtusifoliol => 4alpha-Methyl-5alpha-ergosta-8,14,24(28)-trien-3beta-ol. Obtusifoliol + 3 [Reduced NADPH---hemoprotein reductase] + 3 Oxygen <=> 4alpha-Methyl-5alpha-ergosta-8,14,24(28)-trien-3beta-ol + Formate + 3 [Oxidized NADPH---hemoprotein reductase] + 4 H2O (R05731, EC 1.14.14.154). Catalysed by sterol 14alpha-demethylase: cyp51a1.
4alpha-Methyl-5alpha-ergosta-8,14,24(28)-trien-3beta-ol => 4alpha-Methylfecosterol. 4alpha-Methyl-5alpha-ergosta-8,14,24(28)-trien-3beta-ol + NADPH + H+ <=> 4alpha-Methylfecosterol + NADP+ (R07483, EC 1.3.1.70). Catalysed by Delta14-sterol reductase: tm7sf2.
4alpha-Methylfecosterol <=> 24-Methylenelophenol (R07484, EC 5.3.3.5). Catalysed by cholestenol Delta-isomerase: ebp.
Delta7-Avenasterol => 5-Dehydroavenasterol. Delta7-Avenasterol + 2 Ferrocytochrome b5 + Oxygen + 2 H+ <=> 5-Dehydroavenasterol + 2 Ferricytochrome b5 + 2 H2O (R07486, EC 1.14.19.20). Catalysed by Delta7-sterol 5-desaturase: sc5d.
5-Dehydroavenasterol <=> Isofucosterol (R07487, EC 1.3.1.21). Catalysed by 7-dehydrocholesterol reductase: dhcr7.
Isofucosterol => beta-Sitosterol. Isofucosterol + NADPH + H+ <=> beta-Sitosterol + NADP+ (R07488, EC 1.3.1.-). Catalysed by Delta24-sterol reductase: dhcr24.
Episterol => 5-Dehydroepisterol. Episterol + 2 Ferrocytochrome b5 + Oxygen + 2 H+ <=> 5-Dehydroepisterol + 2 Ferricytochrome b5 + 2 H2O (R07491, EC 1.14.19.20). Catalysed by Delta7-sterol 5-desaturase: sc5d.
5-Dehydroepisterol <=> 24-Methylenecholesterol (R07492, EC 1.3.1.21). Catalysed by 7-dehydrocholesterol reductase: dhcr7.
24-Methylenecholesterol => Campesterol. 24-Methylenecholesterol + NADPH + H+ <=> Campesterol + NADP+ (R07493, EC 1.3.1.-). Catalysed by Delta24-sterol reductase: dhcr24.
Episterol => 5,7,24(28)-Ergostatrienol. Episterol + 2 Ferrocytochrome b5 + Oxygen + 2 H+ <=> 5,7,24(28)-Ergostatrienol + 2 Ferricytochrome b5 + 2 H2O (R07505). Catalysed by Delta7-sterol 5-desaturase: sc5d.
24-Methylenecholesterol => 24-epi-Campesterol. 24-Methylenecholesterol + NADPH + H+ <=> 24-epi-Campesterol + NADP+ (R11096, EC 1.3.1.-). Catalysed by Delta24-sterol reductase: dhcr24.
Lanosterol <=> 24,25-Dihydrolanosterol. Lanosterol + NADPH + H+ <=> 24,25-Dihydrolanosterol + NADP+ (R03689, EC 1.3.1.72). Catalysed by Delta24-sterol reductase: dhcr24.
Lanosterol => 4,4-Dimethyl-5alpha-cholesta-8,14,24-trien-3beta-ol. Lanosterol + 6 Reduced ferredoxin + 6 H+ + 3 Oxygen <=> 4,4-Dimethyl-5alpha-cholesta-8,14,24-trien-3beta-ol + Formate + 6 Oxidized ferredoxin + 4 H2O (R12323, EC 1.14.15.36). Catalysed by sterol 14alpha-demethylase: cyp51a1.
14-Demethyllanosterol <=> 4,4-Dimethyl-5alpha-cholesta-8-en-3beta-ol. 14-Demethyllanosterol + NADPH + H+ <=> 4,4-Dimethyl-5alpha-cholesta-8-en-3beta-ol + NADP+ (R07499, EC 1.3.1.72). Catalysed by Delta24-sterol reductase: dhcr24.
Zymosterol <=> 5alpha-Cholesta-7,24-dien-3beta-ol (R04804, EC 5.3.3.5). Catalysed by cholestenol Delta-isomerase: ebp.
7-Dehydrodesmosterol <=> 7-Dehydrocholesterol. 7-Dehydrodesmosterol + NADPH + H+ <=> 7-Dehydrocholesterol + NADP+ (R07507, EC 1.3.1.72). Catalysed by Delta24-sterol reductase: dhcr24.
Lathosterol <=> 5alpha-Cholesta-7,24-dien-3beta-ol. Lathosterol + NADP+ <=> 5alpha-Cholesta-7,24-dien-3beta-ol + NADPH + H+ (R05703, EC 1.3.1.72). Catalysed by Delta24-sterol reductase: dhcr24.
Cholesterol <=> Desmosterol. Cholesterol + NADP+ <=> Desmosterol + H+ + NADPH (R01457, EC 1.3.1.72). Catalysed by Delta24-sterol reductase: dhcr24.
Cholesterol <=> Cholesterol ester. Acyl-CoA + Cholesterol <=> CoA + Cholesterol ester (R01461, EC 2.3.1.26). Catalysed by sterol O-acyltransferase: soat1 (133458403), soat2 (133448306).
Cholesterol ester => Cholesterol. Cholesterol ester + H2O <=> Cholesterol + Fatty acid (R01462, EC 3.1.1.13). Catalysed by lysosomal acid lipase/cholesteryl ester hydrolase: lipf (133419553); bile salt-stimulated lipase: 133454470, 133455419, 133455420, 133450764.
Calcidiol => Secalciferol. Calcidiol + 2 Reduced adrenal ferredoxin + 2 H+ + Oxygen <=> Secalciferol + 2 Oxidized adrenal ferredoxin + H2O (R09516, EC 1.14.15.16). Catalysed by vitamin D3 24-hydroxylase: cyp24a1 (133449287).
Calcitriol => Calcitetrol. Calcitriol + 2 Reduced adrenal ferredoxin + 2 H+ + Oxygen <=> Calcitetrol + 2 Oxidized adrenal ferredoxin + H2O (R09515, EC 1.14.15.16). Catalysed by vitamin D3 24-hydroxylase: cyp24a1.

## Compounds on the reference map, across all species
Cholesterol; trans,trans-Farnesyl diphosphate; Squalene; (S)-2,3-Epoxysqualene; 7-Dehydrocholesterol; Lathosterol; Calcidiol; Calcitriol; Ergosterol; Lanosterol; beta-Sitosterol; Campesterol; Desmosterol; Cycloartenol; Obtusifoliol; Cycloeucalenol; Cholesterol ester; Presqualene diphosphate; 5alpha-Cholest-8-en-3beta-ol; Fecosterol; 4alpha-Methylzymosterol; 7-Dehydrodesmosterol; 14-Demethyllanosterol; 24,25-Dihydrolanosterol; Zymosterol; 5alpha-Cholesta-7,24-dien-3beta-ol; Ergosta-5,7,22,24(28)-tetraen-3beta-ol; Vitamin D2; Stigmasterol; Vitamin D3; Secalciferol; Brassicasterol; Isofucosterol; 24-Methylidenecycloartanol; 4,4-Dimethyl-5alpha-cholesta-8,14,24-trien-3beta-ol; 4alpha-Methyl-5alpha-ergosta-8,14,24(28)-trien-3beta-ol; 24-Methylenelophenol; 24-Ethylidenelophenol; 4alpha-Methylfecosterol; Episterol; 5-Dehydroepisterol; 24-Methylenecholesterol; Delta7-Avenasterol; 5-Dehydroavenasterol; 4alpha-Methylzymosterol-4-carboxylate; 3-Keto-4-methylzymosterol; 4,4-Dimethyl-5alpha-cholesta-8-en-3beta-ol; Calcitetrol; 24-epi-Campesterol; 4alpha-Carboxy-5alpha-cholesta-8,24-dien-3beta-ol; 3beta-Hydroxy-4beta,14alpha-dimethyl-9beta,19-cyclo-5alpha-ergost-24(24(1))-en-4alpha-carboxylate; 3beta-Hydroxyergosta-7,24(24(1))-dien-4alpha-carboxylate; 4alpha-Carboxy-stigmasta-7,24(24(1))-dien-3beta-ol; Cycloeucalenone; Episterone; Avenastenone; Zymosterone

## Modules complete in this genome
Cholecalciferol biosynthesis (M00103)

## Related pathways
Primary bile acid biosynthesis; Steroid hormone biosynthesis; Terpenoid backbone biosynthesis
